Nucleotide salvage pathway in Pediococcus pentosaceus IE 3
Subsystem of AGORA2 Pediococcus pentosaceus IE 3, a genome-scale metabolic model of Pediococcus pentosaceus IE 3, version 2.01. It holds 4 reactions and 6 genes.
Reactions are grouped by the subsystem they have in other AGORA2 strains.

1. Adenine Phosphoribosyltransferase (ADPT), EC 2.4.2.7, 2.4.2.8
   Adenine + 5-Phospho-alpha-D-ribose 1-diphosphate → AMP + Diphosphate  (cytoplasm)
   Genes: PCPN_RS03540 or WP_002833433.1

2. Guanine Phosphoribosyltransferase (GUAPRT), EC 2.4.2.22, 2.4.2.7, 2.4.2.8
   Guanine + 5-Phospho-alpha-D-ribose 1-diphosphate → GMP + Diphosphate  (cytoplasm)
   Genes: PCPN_RS01630

3. Hypoxanthine Phosphoribosyltransferase (Hypoxanthine) (HXPRT), EC 2.4.2.8
   Hypoxanthine + 5-Phospho-alpha-D-ribose 1-diphosphate → IMP + Diphosphate  (cytoplasm)
   Genes: PCPN_RS01630

4. uracil phosphoribosyltransferase (UPPRT), EC 2.4.2.9
   5-Phospho-alpha-D-ribose 1-diphosphate + uracil → Diphosphate + UMP  (cytoplasm)
   Genes: (WP_002833678.1 or PCPN_RS04755 or PCPN_RS01755) and PCPN_RS01755

Genes: PCPN_RS03540, WP_002833433.1, PCPN_RS01630, WP_002833678.1, PCPN_RS04755, PCPN_RS01755